AGORA2 Cardiobacterium hominis 612 ETAR 1001 5485 127101: Starch and sucrose metabolism
Organism: Cardiobacterium hominis 612 ETAR 1001 5485 127101
7 reactions and 5 genes.

reaction | equation | compartment | EC | gene rule | PMID
FFSD: beta-fructofuranosidase | H2O + Sucrose 6-phosphate => D-Fructose + D-Glucose 6-phosphate | cytosol | 3.2.1.26 | ADB55_RS02920 | -
GLCS1: glycogen synthase (ADPGlc) | ADP alpha-D-glucoside(2-) => ADP + Glycogen + H+ | cytosol | 2.4.1.21 | ADB55_RS00980 | -
GLCP: glycogen phosphorylase | Glycogen + phosphate => D-Glucose 1-phosphate | cytosol | - | ADB55_RS05480 | -
MALT: Alpha-Glucosidase | H2O + Maltose => 2 D-glucose | cytosol | 3.2.1.20 | ADB55_RS01720 | -
MLTP4: Maltose phosphorylase | Maltose + phosphate <=> beta D-Glucose 1-phosphate + D-glucose | cytosol | 2.4.1.8 | ADB55_RS04095 and ADB55_RS04095 | -
TREGLUDR2: alpha,alpha-Trehalose:orthophosphate beta-D-glucosyltransferase | phosphate + Trehalose <=> beta D-Glucose 1-phosphate + D-glucose | cytosol | 2.4.1.64 | ADB55_RS04095 and ADB55_RS04095 | -
MALT6PH: maltose-6-phosphate hydrolase | H2O + Maltose 6-phosphate => D-Glucose 6-phosphate + D-glucose | cytosol | 3.2.1.122 | - | -

Genes: ADB55_RS02920, ADB55_RS05480, ADB55_RS00980, ADB55_RS01720, ADB55_RS04095